Organism: Octadecabacter arcticus 238, genome GCF_000155735.2 (Alphaproteobacteria); 5 of 5 orthologous groups of one pathway present.

- DeoD, Purine-nucleoside phosphorylase (COG0813; EC 2.4.2.1): OA238_RS02345 (WP_015493918.1, 234 aa)
- XapA, Purine nucleoside phosphorylase (COG0005; EC 2.4.2.1): OA238_RS02420 (WP_015493930.1, 267 aa), OA238_RS17285 (WP_015496166.1, 289 aa)
- Apt, Adenine/guanine phosphoribosyltransferases (COG0503; EC 2.4.2.7): OA238_RS17275 (WP_015496164.1, 180 aa)
- HptA, Hypoxanthine-guanine phosphoribosyltransferase (COG0634; EC 2.4.2.8): OA238_RS10455 (WP_015495141.1, 186 aa)
- Hpt1, Hypoxanthine phosphoribosyltransferase (COG2236; EC  2.4.2.8;EC 2.4.2.22): OA238_RS12265 (WP_015495411.1, 176 aa)

Pathway or system: Purine salvage.
